Nucleotide salvage pathway in Paeniclostridium sordellii R26833
Subsystem of AGORA2 Paeniclostridium sordellii R26833, a genome-scale metabolic model of Paeniclostridium sordellii R26833, version 2.01. It holds 4 reactions and 5 genes.
Reactions are grouped by the subsystem they have in other AGORA2 strains.

1. Adenine Phosphoribosyltransferase, EC 2.4.2.7, 2.4.2.8
   Adenine + 5-Phospho-alpha-D-ribose 1-diphosphate -> AMP + Diphosphate  (cytoplasm)
   Genes: Paeniclostridium_sordellii_R26833__.RAST.CDS.2999

2. Guanine Phosphoribosyltransferase, EC 2.4.2.22, 2.4.2.7, 2.4.2.8
   Guanine + 5-Phospho-alpha-D-ribose 1-diphosphate -> GMP + Diphosphate  (cytoplasm)
   Genes: Paeniclostridium_sordellii_R26833__.RAST.CDS.2892 or Paeniclostridium_sordellii_R26833__.RAST.CDS.2412

3. Hypoxanthine Phosphoribosyltransferase (Hypoxanthine), EC 2.4.2.8
   Hypoxanthine + 5-Phospho-alpha-D-ribose 1-diphosphate -> IMP + Diphosphate  (cytoplasm)
   Genes: Paeniclostridium_sordellii_R26833__.RAST.CDS.2892 or Paeniclostridium_sordellii_R26833__.RAST.CDS.2412

4. uracil phosphoribosyltransferase, EC 2.4.2.9
   5-Phospho-alpha-D-ribose 1-diphosphate + uracil -> Diphosphate + UMP  (cytoplasm)
   Genes: (Paeniclostridium_sordellii_R26833__.RAST.CDS.3457 or Paeniclostridium_sordellii_R26833__.RAST.CDS.2338) and Paeniclostridium_sordellii_R26833__.RAST.CDS.2338

Genes: Paeniclostridium_sordellii_R26833__.RAST.CDS.2999, Paeniclostridium_sordellii_R26833__.RAST.CDS.2892, Paeniclostridium_sordellii_R26833__.RAST.CDS.2412, Paeniclostridium_sordellii_R26833__.RAST.CDS.3457, Paeniclostridium_sordellii_R26833__.RAST.CDS.2338